Capsule polysaccharide biosynthesis in Vagococcus entomophilus

Class: Capsule biogenesis. Proteins placed by automatic annotation (unreviewed entries).

Member: non-specific protein-tyrosine kinase (EC 2.7.10.2). Genes: CBF30_01030 (A0A430AIM0)
  L-tyrosyl-[protein] + ATP = O-phospho-L-tyrosyl-[protein] + ADP + H(+) [RHEA:10596]
